Organism: Pseudovibrio denitrificans. Proteins placed by automatic annotation (unreviewed entries).

Sub-pathway: iminoaspartate from L-aspartate (oxidase route)
Step 1 of 1: L-aspartate oxidase (EC 1.4.3.16). Genes: SAMN05444141_105261 (A0A1I7C720)
  L-aspartate + O2 = iminosuccinate + H2O2 [RHEA:25876]

Sub-pathway: nicotinate D-ribonucleotide from nicotinate
Step 1 of 1: nicotinate phosphoribosyltransferase (EC 6.3.4.21). Genes: pncB (SAMN05444141_10518, A0A1I7C128)
  5-phospho-alpha-D-ribose 1-diphosphate + nicotinate + ATP + H2O = nicotinate beta-D-ribonucleotide + ADP + phosphate + diphosphate [RHEA:36163]

Sub-pathway: quinolinate from L-kynurenine
Step 2 of 3: kynureninase (EC 3.7.1.3). Genes: kynU (SAMN05444141_106189, A0A1I7CNC7)
  L-kynurenine + H2O = anthranilate + L-alanine + H(+) [RHEA:16813]
  3-hydroxy-L-kynurenine + H2O = 3-hydroxyanthranilate + L-alanine + H(+) [RHEA:25143]

Sub-pathway: quinolinate from iminoaspartate
Step 1 of 1: quinolinate synthase (EC 2.5.1.72). Genes: nadA (SAMN05444141_105262, A0A1I7C761)
  iminosuccinate + dihydroxyacetone phosphate = quinolinate + phosphate + 2 H2O + H(+) [RHEA:25888]

Sub-pathway: nicotinate D-ribonucleotide from quinolinate
Step 1 of 1: nicotinate-nucleotide diphosphorylase (carboxylating) (EC 2.4.2.19). Genes: SAMN05444141_105260 (A0A1I7C6X8)
  nicotinate beta-D-ribonucleotide + CO2 + diphosphate = quinolinate + 5-phospho-alpha-D-ribose 1-diphosphate + 2 H(+) [RHEA:12733]

Sub-pathway: deamido-NAD(+) from nicotinate D-ribonucleotide
Step 1 of 1: nicotinate-nucleotide adenylyltransferase (EC 2.7.7.18). Genes: nadD (SAMN05444141_103695, A0A1I7B6P7)
  nicotinate beta-D-ribonucleotide + ATP + H(+) = deamido-NAD(+) + diphosphate [RHEA:22860]

Sub-pathway: NAD(+) from deamido-NAD(+) (L-Gln route)
Step 1 of 1: NAD(+) synthase (glutamine-hydrolyzing) (EC 6.3.5.1). Genes: nadE (SAMN05444141_101611, A0A1I6Y2R0)
  deamido-NAD(+) + L-glutamine + ATP + H2O = L-glutamate + AMP + diphosphate + NAD(+) + H(+) [RHEA:24384]

Pathway: NAD(+) biosynthesis (cofactor biosynthesis) in Pseudovibrio denitrificans.
